Vitamin A metabolism in Acinetobacter radioresistens WC A 157
Subsystem of AGORA2 Acinetobacter radioresistens WC A 157, a genome-scale metabolic model of Acinetobacter radioresistens WC A 157, version 2.01. It holds 6 reactions and 16 genes.

- NAD+ + All-trans-Retinol <-> H+ + NADH + All-trans-Retinal in the cytosol. Retinol Dehydrogenase (All-Trans) (EC 1.1.1.1, 1.1.1.105), encoded by WP_005406490.1 or ACINWCA157_RS12275 or WP_005015450.1 or WP_005015408.1 or mdh [WP_005019926.1] or ACINWCA157_RS07155 or ACINWCA157_RS11325 or ACINWCA157_RS07265 or WP_005407224.1 or DOM24_RS03275 [WP_005015831.1] or WP_005015467.1 or WP_005406585.1.
- H2O + NAD+ + All-trans-Retinal -> 2 H+ + NADH + all-trans-retinoate in the cytosol. Retinal Dehydrogenase (EC 1.2.1.36), encoded by ACINWCA157_RS04850.
- All-trans-Retinol <-> 11-cis-retinol in the cytosol. Retinol Isomerase (11-Cis) (EC 5.2.1.7), encoded by WP_005405954.1.
- Palmitoyl-CoA (n-C16:0CoA) + 11-cis-retinol <-> 11-Cis-Retinyl-Palmitate + CoA in the cytosol. Long-Chain-Alcohol O-Fatty-Acyltransferase (EC 2.3.1.75, 2.3.1.76, 2.3.1.135), encoded by WP_005405832.1 or ACINWCA157_RS02355.
- Acyl coenzyme A + All-trans-Retinol <-> Retinyl Ester + CoA + H+ in the cytosol. Acyl-CoA:retinol O-acyltransferase, encoded by WP_005405832.1 or ACINWCA157_RS02355.
- 9-cis-Retinal + H2O + NAD+ <-> 9-cis-retinoate + 2 H+ + NADH in the cytosol. retinal:NAD+ oxidoreductase, encoded by ACINWCA157_RS04850.